GDP-L-fucose biosynthesis via de novo pathway in Zobellia amurskyensis

Class: Nucleotide-sugar biosynthesis. Proteins placed by automatic annotation (unreviewed entries).

Sub-pathway: GDP-L-fucose from GDP-alpha-D-mannose
Step 2 of 2: GDP-L-fucose synthase (EC 1.1.1.271). Genes: fcl (D9O36_10445, A0A7X3D299)
  GDP-beta-L-fucose + NADP(+) = GDP-4-dehydro-alpha-D-rhamnose + NADPH + H(+) [RHEA:18885]
